KBase model GCF_000196515.1: Vitamin B6 metabolism
Organism: 'Nostoc azollae' 0708
6 reactions and 5 genes.
The model file names no subsystems; reactions are grouped by the subsystem or pathway that their identifiers have in BiGG, VMH, KEGG or MetaCyc, so a group may be only a fragment of its pathway.

1. pyridoxine 5'-phosphate synthase (rxn04070_c0), EC 2.6.99.2
   1-deoxy-D-xylulose5-phosphate + 3-Amino-2-oxopropyl phosphate => 2 H2O + Phosphate + H+ + Pyridoxine phosphate  (cytosol)
   Genes: AAZO_RS07190
   KEGG R05838

2. Pyridoxine 5-phosphate:oxygen oxidoreductase (deaminating) (rxn00209_c0), EC 1.4.3.5
   O2 + Pyridoxine phosphate => Pyridoxal phosphate + H2O2  (cytosol)
   Genes: AAZO_RS08795
   KEGG R00278

3. Pyridoxamine-5'-phosphate:oxygen oxidoreductase (deaminating) (rxn00208_c0), EC 1.4.3.5
   H2O + O2 + Pyridoxamine phosphate => NH3 + Pyridoxal phosphate + H2O2  (cytosol)
   Genes: AAZO_RS08795
   KEGG R00277

4. NAD-dependent threonine 4-phosphate dehydrogenase (rxn03951_c0), EC 1.1.1.262
   NAD + 4-(Phosphonooxy)-threonine <=> NADH + H+ + 2-Amino-3-oxo-4-phosphonooxybutyrate  (cytosol)
   Genes: AAZO_RS11905
   KEGG R05681

5. O-Phospho-4-hydroxy-L-threonine phospho-lyase (adding water) (rxn03446_c0), EC 4.2.3.1
   H2O + 4-(Phosphonooxy)-threonine => Phosphate + 4-Hydroxy-L-threonine  (cytosol)
   Genes: AAZO_RS06025 and AAZO_RS14125
   KEGG R05086

6. Pyridoxal 5-phosphate synthase (rxn05144_c0)
   L-Glutamine + Glyceraldehyde3-phosphate + D-Ribulose5-phosphate => 3 H2O + Phosphate + Pyridoxal phosphate + L-Glutamate + H+  (cytosol)